AGORA2 uncultured Ruminococcus sp ERR1022403: Vitamin B6 metabolism
Organism: uncultured Ruminococcus sp ERR1022403
9 reactions and 11 genes.

reaction | equation | compartment | EC | gene rule | PMID
PLPS: Pyridoxine biosynthesis glutamine amidotransferase | Glyceraldehyde 3-phosphate + L-glutamine + D-ribulose 5-phosphate(2-) -> L-glutamate + 3 H2O + H+ + phosphate + Pyridoxal 5-phosphate | cytosol | 2.4.2.- | uncultured_Ruminococcus_sp_ERR1022403.RAST.CDS.1813 or uncultured_Ruminococcus_sp_ERR1022403.RAST.CDS.1814 | -
OHPBAT: O-Phospho-4-hydroxy-L-threonine:2-oxoglutarate aminotransferase | L-glutamate + 2-Oxo-3-hydroxy-4-phosphobutanoate <-> 2-Oxoglutarate + O-Phospho-4-hydroxy-L-threonine | cytosol | 2.6.1.52 | uncultured_Ruminococcus_sp_ERR1022403.RAST.CDS.3455 or uncultured_Ruminococcus_sp_ERR1022403.RAST.CDS.4863 | -
4HTHRS: 4-Hydroxy-L-threonine synthase | H2O + O-Phospho-4-hydroxy-L-threonine -> 4-Hydroxy-L-threonine + phosphate | cytosol | 4.2.3.1 | uncultured_Ruminococcus_sp_ERR1022403.RAST.CDS.2805 or uncultured_Ruminococcus_sp_ERR1022403.RAST.CDS.3580 | -
PHTHRDH: NAD-dependent threonine 4-phosphate dehydrogenase | NAD+ + O-Phospho-4-hydroxy-L-threonine <-> 2-Amino-3-oxo-4-phosphonooxybutyrate + H+ + NADH | cytosol | 1.1.1.262 | uncultured_Ruminococcus_sp_ERR1022403.RAST.CDS.3417 | -
POTOR: 4-(phosphonooxy)threonine:NAD oxidoreductase | NAD+ + O-Phospho-4-hydroxy-L-threonine <-> 3-Amino-2-oxopropyl phosphate + CO2 + NADH | cytosol | - | uncultured_Ruminococcus_sp_ERR1022403.RAST.CDS.3417 | -
PYDXPP: Pyridoxal 5-Phosphate Phosphatase | H2O + Pyridoxal 5-phosphate -> phosphate + Pyridoxal | cytosol | 3.1.3.74 | uncultured_Ruminococcus_sp_ERR1022403.RAST.CDS.3173 | -
PYDXK: Pyridoxal Kinase | ATP + Pyridoxal -> ADP + H+ + Pyridoxal 5-phosphate | cytosol | 2.7.1.35 | uncultured_Ruminococcus_sp_ERR1022403.RAST.CDS.1007 or uncultured_Ruminococcus_sp_ERR1022403.RAST.CDS.2244 or uncultured_Ruminococcus_sp_ERR1022403.RAST.CDS.3434 | -
PYDAMK: Pyridoxamine Kinase | ATP + Pyridoxamine -> ADP + H+ + Pyridoxamine 5-phosphate | cytosol | 2.7.1.35 | uncultured_Ruminococcus_sp_ERR1022403.RAST.CDS.1007 or uncultured_Ruminococcus_sp_ERR1022403.RAST.CDS.3434 or uncultured_Ruminococcus_sp_ERR1022403.RAST.CDS.2244 | -
PYDXNK: Pyridoxine Kinase | ATP + Pyridoxine -> ADP + H+ + Pyridoxine 5-phosphate | cytosol | 2.7.1.35 | uncultured_Ruminococcus_sp_ERR1022403.RAST.CDS.2244 or uncultured_Ruminococcus_sp_ERR1022403.RAST.CDS.3434 or uncultured_Ruminococcus_sp_ERR1022403.RAST.CDS.1007 | -